Pyruvate metabolism in Salinimicrobium xinjiangense DSM 19287
Subsystem of EMBL GEMs Salinimicrobium xinjiangense DSM 19287, a genome-scale metabolic model of Salinimicrobium xinjiangense DSM 19287. It holds 7 reactions and 7 genes.
The model file names no subsystems; reactions are grouped by the subsystem or pathway that their identifiers have in BiGG, VMH, KEGG or MetaCyc, so a group may be only a fragment of its pathway.

1. Acetate kinase (ACKr), EC 2.7.2.15
   Acetate + ATP <=> Acetyl phosphate + ADP  (cytosol)
   Genes: WP_029036199.1

2. Phosphotransacetylase (PTAr), EC 2.3.1.8
   Acetyl-CoA + Phosphate <=> Acetyl phosphate + CoA  (cytosol)
   Genes: WP_029036198.1

3. Acetyl-CoA synthetase (ACS), EC 6.2.1.1
   Acetate + ATP + CoA => Acetyl-CoA + AMP + Diphosphate  (cytosol)
   Genes: WP_029036984.1

4. Aldose reductase (acetol) (ALR3)
   Acetol + H+ + NADPH => (S)-Propane-1,2-diol + NADP+  (cytosol)

5. (S)-Malate:(acceptor) oxidoreductase (DMALRED), EC 1.1.5.4
   FAD + L-Malate => FADH2 + Oxaloacetate  (cytosol)
   Genes: WP_029038551.1

6. Pyruvate formate lyase (PFL), EC 2.3.1.54
   CoA + Pyruvate => Acetyl-CoA + Formate  (cytosol)
   Genes: WP_029036670.1 or (WP_029036670.1 and WP_084625580.1)

7. Pyruvate synthase (POR5)
   CoA + 2 Flavodoxin semi oxidized + Pyruvate => Acetyl-CoA + CO2 + 2 Flavodoxin reduced + H+  (cytosol)
   Genes: WP_029037067.1

Genes: WP_029036199.1, WP_029036984.1, WP_029038551.1, WP_029036670.1, WP_084625580.1, WP_029037067.1, WP_029036198.1